DNA damage response > nucleotide excision repair (NER) > XPF-ERCC1 DNA repair endonuclease complex > scaffolding component ERCC1
Salvia bowleyana, MapMan bin assignment (PLAZA 5.0)

Identifier: 14.6.4.2
Parent bin: DNA damage response > nucleotide excision repair (NER) > XPF-ERCC1 DNA repair endonuclease complex

Genes assigned to this bin (2):
- SalBow6G3462
- SalBow6G6985
